EMBL GEMs Yersinia ruckeri Big Creek 74: Nitrogen metabolism
Organism: Yersinia ruckeri Big Creek 74
7 reactions and 4 genes.
The model file names no subsystems; reactions are grouped by the subsystem or pathway that their identifiers have in BiGG, VMH, KEGG or MetaCyc, so a group may be only a fragment of its pathway.

1. 4-(2-Aminoethyl)-1,2-benzenediol:oxygen oxidoreductase(deaminating)(flavin-containing), EC 1.4.99.4
   Dopamine + H2O + O2 → 3,4-Dihydroxyphenylacetaldehyde + Hydrogen peroxide + Ammonium  (periplasm)

2. Nitrate reductase (Ubiquinol-8)
   Ubiquinol-8 [cytosol] + Nitrate [periplasm] → Ubiquinone-8 [cytosol] + H2O [periplasm] + Nitrite [periplasm]
   Genes: napC and napB and WP_045844218.1

3. Nitrate reductase (Menaquinol-8) (periplasm), EC 1.7.99.4
   Menaquinol 8 [cytosol] + Nitrate [periplasm] → Menaquinone 8 [cytosol] + H2O [periplasm] + Nitrite [periplasm]
   Genes: napC and napB and WP_045844218.1

4. Nitric oxide dioxygenase, EC 1.14.12.17
   NADH + 2 Nitric oxide + 2 O2 → H+ + NAD+ + 2 Nitrate  (cytosol)
   Genes: WP_045844242.1

5. Nitric oxide dioxygenase, EC 1.14.12.17
   NADPH + 2 Nitric oxide + 2 O2 → H+ + NADP+ + 2 Nitrate  (cytosol)
   Genes: WP_045844242.1

6. Phenethylamine oxidase, EC 1.4.3.6
   H2O + O2 + Phenethylamine → Hydrogen peroxide + Ammonium + Phenylacetaldehyde  (periplasm)

7. Tyramine:oxygen oxidoreductase(deaminating)(flavin-containing) (periplasm), EC 1.4.99.4
   H2O + O2 + Tyramine → 4-Hydroxyphenylacetaldehyde + Hydrogen peroxide + Ammonium  (periplasm)

Genes: napC, napB, WP_045844218.1, WP_045844242.1